(R,R)-butane-2,3-diol biosynthesis in Agromyces mariniharenae

Class: Polyol metabolism. Proteins placed by automatic annotation (unreviewed entries).

Sub-pathway: (R,R)-butane-2,3-diol from pyruvate
Step 2 of 3: acetolactate decarboxylase (EC 4.1.1.5). Genes: FYC51_03940 (A0A5S4V4Y2)
  (2S)-2-acetolactate + H(+) = (R)-acetoin + CO2 [RHEA:21580]
